Pathway: Non-alcoholic fatty liver disease - Bos javanicus (banteng)
KEGG pathway bjv04932
Organism: Bos javanicus (banteng) (Eukaryotes > Animals > Mammals > Artiodactyla)
Projected from a reference pathway through KEGG orthologs, so not all of it need apply to this organism.
Only part of this genome's gene assignments is listed here.
Class: Human Diseases > Endocrine and metabolic disease

Interactions and regulation (reference wiring, genes placed by orthology):
* Key: -> activation, -| inhibition, => induced expression, =| repressed expression, --- binding, -+- dissociation, ..> indirect effect, -/- lost interaction, ... state change.
* TNF -> TNFRSF1A
* TNFRSF1A -> NFKB1/RELA (indirect effect)
* NFKB1/RELA => IL6
* IL6 -> IL6R
* IL6R => SOCS3 (indirect effect)
* SOCS3 -| IRS1
* IRS1 -> PIK3CD group (PIK3CD, PIK3CA, PIK3CB, PIK3R1, PIK3R3, PIK3R2)
* PIK3CD group -> AKT3/AKT2/AKT1 (indirect effect)
* AKT3/AKT2/AKT1 -| GSK3A/GSK3B/133252985 [GSK3A] (phosphorylation)
* LEP -> LEPR
* LEPR -> PRKAA1 group (PRKAA1, PRKAA2, PRKAB1, PRKAB2, PRKAG3, PRKAG2, PRKAG1) (indirect effect)
* D-Glucose -> MLXIP/MLX/MLXIPL
* MLXIP/MLX/MLXIPL => PKLR
* NR1H3 --- RXRA
* the complex of NR1H3 + RXRA => SREBF1
* ADIPOQ -> ADIPOR1/ADIPOR2/133257180 [ADIPOR]
* ADIPOQ -> PPARA (indirect effect)
* ADIPOR1/ADIPOR2/133257180 [ADIPOR] -> PRKAA1 group (indirect effect)
* PPARA --- RXRA
* Fatty acid -> PPARA; CDC42; TNF; ERN1; EIF2AK3 (indirect effect)
* Fatty acid -> FASLG
* TNF -> MAPK8/MAPK10/MAPK9 (indirect effect)
* CDC42 -> MAP3K11
* MAP3K11 -> MAPK8/MAPK10/MAPK9 (indirect effect)
* MAPK8/MAPK10/MAPK9 -> FOS/JUN
* EIF2AK3 phosphorylates EIF2S1
* EIF2S1 -> ATF4
* ATF4 -> DDIT3
* ERN1 -> TRAF2; XBP1
* XBP1 => CEBPA
* TRAF2 -> MAP3K5; IKBKB
* MAP3K5 -> MAPK8/MAPK10/MAPK9
* IKBKB -> NFKB1/RELA
* NFKB1/RELA => IL1B; TNF
* FASLG -> FAS
* FAS -> CASP8 (indirect effect)

Genes:
* SDHC (133237994): succinate dehydrogenase (ubiquinone) cytochrome b560 subunit [K00236]
* 133258534: succinate dehydrogenase (ubiquinone) cytochrome b560 subunit [K00236]
* CYTB (7901819): ubiquinol-cytochrome c reductase cytochrome b subunit [K00412]
* 133260128: ubiquinol-cytochrome c reductase cytochrome c1 subunit [K00413]
* 133244656: ubiquinol-cytochrome c reductase subunit 6 [K00416]
* 133251253: ubiquinol-cytochrome c reductase subunit 8 [K00418]
* 133229064: ubiquinol-cytochrome c reductase subunit 9 [K00419]
* PIK3CD (133227815): phosphatidylinositol-4,5-bisphosphate 3-kinase catalytic subunit alpha/beta/delta [K00922; EC 2.7.1.153]
* PIK3CA (133246704): phosphatidylinositol-4,5-bisphosphate 3-kinase catalytic subunit alpha/beta/delta [K00922; EC 2.7.1.153]
* PIK3CB (133249688): phosphatidylinositol-4,5-bisphosphate 3-kinase catalytic subunit alpha/beta/delta [K00922; EC 2.7.1.153]
* BAX (133230911): apoptosis regulator BAX [K02159]
* CASP3 (133239873): caspase 3 [K02187; EC 3.4.22.56]
* COX1 (7901809): cytochrome c oxidase subunit 1 [K02256; EC 7.1.1.9]
* COX3 (7901813): cytochrome c oxidase subunit 3 [K02262]
* 133234369: cytochrome c oxidase subunit 5a [K02264]
* 133235492: cytochrome c oxidase subunit 5b [K02265]
* 133260159: cytochrome c oxidase subunit 6c [K02268]
* 133243418: cytochrome c oxidase subunit 7A2, mitochondrial [K02270]
* 133254424: cytochrome c oxidase subunit 7A2, mitochondrial-like [K02270]
* 133241396: cytochrome c oxidase subunit 8 [K02273]
* NFKB1 (133249306): nuclear factor NF-kappa-B p105 subunit [K02580]
* PIK3R1 (133233505): phosphoinositide-3-kinase regulatory subunit alpha/beta/delta [K02649]
* PIK3R3 (133244661): phosphoinositide-3-kinase regulatory subunit alpha/beta/delta [K02649]
* PIK3R2 (133250392): phosphoinositide-3-kinase regulatory subunit alpha/beta/delta [K02649]
* GSK3B (133237455): glycogen synthase kinase 3 beta [K03083; EC 2.7.11.26]
* TNF (133236889): tumor necrosis factor superfamily, member 2 [K03156]
* TNFRSF1A (133248262): tumor necrosis factor receptor superfamily member 1A [K03158]
* TRAF2 (133257791): TNF receptor-associated factor 2 [K03173; EC 2.3.2.27]
* EIF2S1 (133254854): translation initiation factor 2 subunit 1 [K03237]
* NDUFS1 (133227662): NADH dehydrogenase (ubiquinone) Fe-S protein 1 [K03934; EC 7.1.1.2]
* NDUFS5 (133244799): NADH dehydrogenase (ubiquinone) Fe-S protein 5 [K03938]
* NDUFS6 (133233789): NADH dehydrogenase (ubiquinone) Fe-S protein 6 [K03939]
* NDUFS8 (133241556): NADH dehydrogenase (ubiquinone) Fe-S protein 8 [K03941; EC 7.1.1.2]
* NDUFV1 (133241546): NADH dehydrogenase (ubiquinone) flavoprotein 1 [K03942; EC 7.1.1.2]
* NDUFV2 (133237645): NADH dehydrogenase (ubiquinone) flavoprotein 2 [K03943; EC 7.1.1.2]
* 133249858: NADH dehydrogenase (ubiquinone) flavoprotein 2 [K03943; EC 7.1.1.2]
* NDUFA2 (133251368): NADH dehydrogenase (ubiquinone) 1 alpha subcomplex subunit 2 [K03946]
* 133252830: NADH dehydrogenase (ubiquinone) 1 alpha subcomplex subunit 2 [K03946]
* 133248622: NADH dehydrogenase (ubiquinone) 1 alpha subcomplex subunit 3 [K03947]
* NDUFA5 (133246359): NADH dehydrogenase (ubiquinone) 1 alpha subcomplex subunit 5 [K03949]
* NDUFA8 (133257499): NADH dehydrogenase (ubiquinone) 1 alpha subcomplex subunit 8 [K03952]
* NDUFA9 (133248283): NADH dehydrogenase (ubiquinone) 1 alpha subcomplex subunit 9 [K03953]
* 133235372: NADH dehydrogenase (ubiquinone) 1 alpha/beta subcomplex 1, acyl-carrier protein [K03955]
* NDUFAB1 (133238392): NADH dehydrogenase (ubiquinone) 1 alpha/beta subcomplex 1, acyl-carrier protein [K03955]
* NDUFB2 (133246506): NADH dehydrogenase (ubiquinone) 1 beta subcomplex subunit 2 [K03958]
* 133259419: NADH dehydrogenase (ubiquinone) 1 beta subcomplex subunit 2 [K03958]
* 133251279: NADH dehydrogenase (ubiquinone) 1 beta subcomplex subunit 3 [K03959]
* NDUFB5 (133246699): NADH dehydrogenase (ubiquinone) 1 beta subcomplex subunit 5 [K03961]
* NDUFB8 (133239292): NADH dehydrogenase (ubiquinone) 1 beta subcomplex subunit 8 [K03964]
* 133243428: NADH dehydrogenase (ubiquinone) 1 beta subcomplex subunit 8 [K03964]
* NDUFB10 (133238101): NADH dehydrogenase (ubiquinone) 1 beta subcomplex subunit 10 [K03966]
* NDUFC2 (133241082): NADH dehydrogenase (ubiquinone) 1 subunit C2 [K03968]
* ATF4 (133248413): cyclic AMP-dependent transcription factor ATF-4 [K04374]
* FOS (133254987): proto-oncogene protein c-fos [K04379]
* FASLG (133227752): tumor necrosis factor ligand superfamily member 6 [K04389]
* FAS (133239139): tumor necrosis factor receptor superfamily member 6 [K04390]
* CDC42 (133233811): cell division control protein 42 [K04393]
* CASP7 (133239422): caspase 7 [K04397; EC 3.4.22.60]
* CASP8 (133227120): caspase 8 [K04398; EC 3.4.22.61]
* MAP3K11 (133241452): mitogen-activated protein kinase kinase kinase 11 [K04419; EC 2.7.11.25]
* MAP3K5 (133254071): mitogen-activated protein kinase kinase kinase 5 [K04426; EC 2.7.11.25]
* MAPK8 (133240572): mitogen-activated protein kinase 8/9/10 (c-Jun N-terminal kinase) [K04440; EC 2.7.11.24]
* MAPK10 (133249809): mitogen-activated protein kinase 8/9/10 (c-Jun N-terminal kinase) [K04440; EC 2.7.11.24]
* MAPK9 (133250268): mitogen-activated protein kinase 8/9/10 (c-Jun N-terminal kinase) [K04440; EC 2.7.11.24]
* MAPK14 (133236154): p38 MAP kinase [K04441; EC 2.7.11.24]
* MAPK13 (133236156): p38 MAP kinase [K04441; EC 2.7.11.24]
* MAPK12 (133248575): p38 MAP kinase [K04441; EC 2.7.11.24]
* MAPK11 (133248576): p38 MAP kinase [K04441; EC 2.7.11.24]
* JUN (133244514): transcription factor AP-1 [K04448]
* DDIT3 (133247656): DNA damage-inducible transcript 3 [K04452]
* AKT3 (133227689): RAC serine/threonine-protein kinase [K04456; EC 2.7.11.1]
* AKT2 (133230605): RAC serine/threonine-protein kinase [K04456; EC 2.7.11.1]
* AKT1 (133234666): RAC serine/threonine-protein kinase [K04456; EC 2.7.11.1]
* IL1B (133257086): interleukin 1 beta [K04519]
* INS (133241617): insulin [K04526]
* SOCS3 (133232803): suppressor of cytokine signaling 3 [K04696]
* RELA (133241457): transcription factor p65 [K04735]
* IL6R (133240161): interleukin 6 receptor [K05055]
* LEPR (133244463): leptin receptor [K05062]
* IL6 (133245937): interleukin 6 [K05405]
* LEP (133246382): leptin [K05424]
* SREBF1 (133232164): sterol regulatory element-binding transcription factor 1 [K07197]
* PRKAA1 (133233645): 5'-AMP-activated protein kinase, catalytic alpha subunit [K07198; EC 2.7.11.31]
* PRKAA2 (133244528): 5'-AMP-activated protein kinase, catalytic alpha subunit [K07198; EC 2.7.11.31]
* PRKAB1 (133228845): 5'-AMP-activated protein kinase, regulatory beta subunit [K07199]
* PRKAB2 (133242775): 5'-AMP-activated protein kinase, regulatory beta subunit [K07199]
* PRKAG3 (133228992): 5'-AMP-activated protein kinase, regulatory gamma subunit [K07200]
* PRKAG2 (133246667): 5'-AMP-activated protein kinase, regulatory gamma subunit [K07200]
* PRKAG1 (133247444): 5'-AMP-activated protein kinase, regulatory gamma subunit [K07200]
* IKBKB (133240049): inhibitor of nuclear factor kappa-B kinase subunit beta [K07209; EC 2.7.11.10]
* PPARA (133248540): peroxisome proliferator-activated receptor alpha [K07294]
* ADIPOQ (133245821): adiponectin [K07296]
* ADIPOR1 (133227335): adiponectin receptor [K07297]
* ADIPOR2 (133248331): adiponectin receptor [K07297]
* 133257180: adiponectin receptor [K07297]
* 133239610: cytochrome P450 family 2 subfamily E1 [K07415; EC 1.14.14.-]
* RXRA (133257765): retinoid X receptor alpha [K08524]
* NR1H3 (133227048): liver X receptor alpha [K08536]
* GSK3A (133230674): glycogen synthase kinase 3 alpha [K08822; EC 2.7.11.26]
* 133252985: glycogen synthase kinase 3 alpha [K08822; EC 2.7.11.26]
* ERN1 (133232644): serine/threonine-protein kinase/endoribonuclease IRE1 [K08852; EC 2.7.11.1, 3.1.26.-]
* EIF2AK3 (133257109): eukaryotic translation initiation factor 2-alpha kinase 3 [K08860; EC 2.7.11.1]
* XBP1 (133229036): X box-binding protein 1 [K09027]
* CEBPA (133230437): CCAAT/enhancer binding protein (C/EBP), alpha [K09055]
* MLXIP (133228804): MAX-like protein X [K09113]
* MLX (133232468): MAX-like protein X [K09113]
* MLXIPL (133238608): MAX-like protein X [K09113]
* CXCL8 (133249692): interleukin 8 [K10030]
* NDUFB11 (133243247): NADH dehydrogenase (ubiquinone) 1 beta subcomplex subunit 11 [K11351]
* NDUFA12 (133247241): NADH dehydrogenase (ubiquinone) 1 alpha subcomplex subunit 12 [K11352]
* NDUFA13 (133250338): NADH dehydrogenase (ubiquinone) 1 alpha subcomplex subunit 13 [K11353]
* PKLR (133239759): pyruvate kinase isozymes R/L [K12406; EC 2.7.1.40]
* IRS1 (133229939): insulin receptor substrate 1 [K16172]
